EMBL GEMs Gramella forsetii KT0803: Alanine and Aspartate Metabolism
Organism: Gramella forsetii KT0803
6 reactions and 12 genes.
The model file names no subsystems; reactions are grouped by the subsystem or pathway that their identifiers have in BiGG, VMH, KEGG or MetaCyc, so a group may be only a fragment of its pathway.

reaction | equation | compartment | EC | gene rule | PMID
ALAR: Alanine racemase | L-Alanine <-> D-Alanine | cytosol | 5.1.1.1 | WP_011711195.1 | -
ALATA_L: L-alanine transaminase | 2-Oxoglutarate + L-Alanine <-> L-Glutamate + Pyruvate | cytosol | 2.6.1.2 | WP_011710779.1 | -
ASPTA: Aspartate transaminase | 2-Oxoglutarate + L-Aspartate <-> L-Glutamate + Oxaloacetate | cytosol | 2.6.1.1 | WP_011708265.1 or WP_011708314.1 or WP_011710779.1 or WP_011710996.1 | -
ASNNpp: L-asparaginase | L-Asparagine + H2O -> L-Aspartate + Ammonium | periplasm | 3.5.1.38 | WP_011708014.1 or WP_011709103.1 | -
ASNN: L-asparaginase | L-Asparagine + H2O -> L-Aspartate + Ammonium | cytosol | 3.5.1.38 | WP_011708014.1 or WP_011708661.1 | -
ASNS1: Asparagine synthase (glutamine-hydrolysing) | L-Aspartate + ATP + L-Glutamine + H2O -> AMP + L-Asparagine + L-Glutamate + H+ + Diphosphate | cytosol | 6.3.5.4 | WP_011708493.1 or WP_011709866.1 or WP_011710607.1 or WP_011711219.1 | -